MapMan bin: RNA processing > organelle machinery > pre-mRNA splicing > plastidial RNA splicing > group-II intron splicing > splicing factor (mTERF4)
Species: Helianthus annuus
Database: MapMan bin assignment (PLAZA 5.0)
Identifier: 16.11.4.1.1.6
Parent bin: RNA processing > organelle machinery > pre-mRNA splicing > plastidial RNA splicing > group-II intron splicing

Genes assigned to this bin (1):
- HanXRQChr15g0466591
